Cellular respiration > oxidative phosphorylation > cytochrome c oxidase complex > core components
Carica papaya, MapMan bin assignment (PLAZA 5.0)

Identifier: 2.4.5.1
Parent bin: Cellular respiration > oxidative phosphorylation > cytochrome c oxidase complex
Child terms with annotated genes: Cellular respiration > oxidative phosphorylation > cytochrome c oxidase complex > core components > component COX1 (1); Cellular respiration > oxidative phosphorylation > cytochrome c oxidase complex > core components > component COX3 (1); Cellular respiration > oxidative phosphorylation > cytochrome c oxidase complex > core components > component COX5b (1); Cellular respiration > oxidative phosphorylation > cytochrome c oxidase complex > core components > component COX5c (1); Cellular respiration > oxidative phosphorylation > cytochrome c oxidase complex > core components > component COX6a (1); Cellular respiration > oxidative phosphorylation > cytochrome c oxidase complex > core components > component COX6b (1)

Cellular respiration > oxidative phosphorylation > cytochrome c oxidase complex > core components > component COX1 (1):
Cpa.g.sc263.4

Cellular respiration > oxidative phosphorylation > cytochrome c oxidase complex > core components > component COX3 (1):
- Cpa.g.c32646

Cellular respiration > oxidative phosphorylation > cytochrome c oxidase complex > core components > component COX5b (1):
- Cpa.g.sc10.219

Cellular respiration > oxidative phosphorylation > cytochrome c oxidase complex > core components > component COX5c (1):
- Cpa.g.sc18.46

Cellular respiration > oxidative phosphorylation > cytochrome c oxidase complex > core components > component COX6a (1):
Cpa.g.sc129.47

Cellular respiration > oxidative phosphorylation > cytochrome c oxidase complex > core components > component COX6b (1):
- Cpa.g.sc127.44
